MapMan bin: Amino acid metabolism > degradation > threonine > threonine dehydratase
Species: Vaccinium macrocarpon
Database: MapMan bin assignment (PLAZA 5.0)
Identifier: 4.2.5.2
Parent bin: Amino acid metabolism > degradation > threonine

Genes assigned to this bin (2):
- vmacro08808
- vmacro11209
